A KEGG organism pathway
Organism: Lactiplantibacillus kimchii CBA3606 (Prokaryotes > Bacteria > Bacilli > Lactobacillales)
Projected from a reference pathway through KEGG orthologs, so not all of it need apply to this organism.
Only part of this genome's gene assignments is listed here.

[Reactions]
* Hypoxanthine => IMP. IMP + Diphosphate <=> Hypoxanthine + 5-Phospho-alpha-D-ribose 1-diphosphate (R01132, EC 2.4.2.8). Catalysed by hypoxanthine phosphoribosyltransferase: hpt (C5Z26_09935).
* Xanthine => Xanthosine 5'-phosphate. Xanthosine 5'-phosphate + Diphosphate <=> Xanthine + 5-Phospho-alpha-D-ribose 1-diphosphate (R02142, EC 2.4.2.8). Catalysed by hypoxanthine phosphoribosyltransferase: hpt.
* Guanine => GMP. GMP + Diphosphate <=> Guanine + 5-Phospho-alpha-D-ribose 1-diphosphate (R01229, EC 2.4.2.8). Catalysed by hypoxanthine phosphoribosyltransferase: hpt.

Name of this pathway: Purine metabolism - Lactiplantibacillus kimchii CBA3606
KEGG pathway lkc00230
Class: Metabolism > Nucleotide metabolism
